Chorismate biosynthesis in Massilia cellulosiltytica

Class: Metabolic intermediate biosynthesis. Proteins placed by automatic annotation (unreviewed entries).

Sub-pathway: chorismate from D-erythrose 4-phosphate and phosphoenolpyruvate
Step 1 of 7: 3-deoxy-7-phosphoheptulonate synthase (EC 2.5.1.54). Genes: GPY61_14710 (A0A7X3G016), aroG (GPY61_17000, A0A7X3G2V5)
  D-erythrose 4-phosphate + phosphoenolpyruvate + H2O = 7-phospho-2-dehydro-3-deoxy-D-arabino-heptonate + phosphate [RHEA:14717]
Step 2 of 7: 3-dehydroquinate synthase (EC 4.2.3.4); shikimate kinase (EC 2.7.1.71). Genes: aroB (GPY61_01515, A0A7X3FWZ0)
  7-phospho-2-dehydro-3-deoxy-D-arabino-heptonate = 3-dehydroquinate + phosphate [RHEA:21968]
  shikimate + ATP = 3-phosphoshikimate + ADP + H(+) [RHEA:13121]
Step 3 of 7: 3-dehydroquinate dehydratase (EC 4.2.1.10). Genes: aroQ (GPY61_15225, A0A7X3G0C8)
  3-dehydroquinate = 3-dehydroshikimate + H2O [RHEA:21096]
Step 4 of 7: shikimate dehydrogenase (NADP(+)) (EC 1.1.1.25). Genes: aroE (GPY61_06730, A0A7X3FXH8), aroE (GPY61_15170, A0A7X3G079)
  shikimate + NADP(+) = 3-dehydroshikimate + NADPH + H(+) [RHEA:17737]
Step 6 of 7: 3-phosphoshikimate 1-carboxyvinyltransferase (EC 2.5.1.19). Genes: aroA (GPY61_09040, A0A7X3K739)
  3-phosphoshikimate + phosphoenolpyruvate = 5-O-(1-carboxyvinyl)-3-phosphoshikimate + phosphate [RHEA:21256]
Step 7 of 7: chorismate synthase (EC 4.2.3.5). Genes: aroC (GPY61_19540, A0A7X3K932)
  5-O-(1-carboxyvinyl)-3-phosphoshikimate = chorismate + phosphate [RHEA:21020]
